521392.9 (emmamglass/ProbioticsAndWomensHealth): Fluorobenzoate degradation
Organism: Helcobacillus massiliensis
8 reactions and 3 genes.
The model file names no subsystems; reactions are grouped by the subsystem or pathway that their identifiers have in BiGG, VMH, KEGG or MetaCyc, so a group may be only a fragment of its pathway.
Gene identifiers with a prefix, such as led:BBK82_43845, appear to be sequence matches in KEGG and can belong to other species.

- 4-Fluoromuconolactone → 3-Fluoro-cis,cis-muconate + H+ in the cytosol. 4-fluoromuconolactone lyase (decyclizing) (EC 5.5.1.1), encoded by led:BBK82_43845.
- 4-Fluorobenzoate + NADH + O2 + H+ ⇌ 4-Fluorocyclohexadiene-cis,cis-1,2-diol-1-carboxylate + NAD in the cytosol. 4-fluorobenzoate,NADH:oxygen oxidoreductase (1,2-hydroxylating) (EC 1.14.12.10), encoded by pde:Pden_1179.
- 2-Fluorobenzoate + NADH + O2 + H+ ⇌ 2-Fluorocyclohexadiene-cis,cis-1,2-diol-1-carboxylate + NAD in the cytosol. 2-fluorobenzoate,NADH:oxygen oxidoreductase (1,2-hydroxylating) (EC 1.14.12.10), encoded by pde:Pden_1179.
- 3-Fluorobenzoate + NADH + O2 + H+ ⇌ 3-Fluorocyclohexadiene-cis,cis-1,2-diol-1-carboxylate + NAD in the cytosol. 3-fluorobenzoate,NADH:oxygen oxidoreductase (1,2-hydroxylating) (EC 1.14.12.10), encoded by pde:Pden_1179.
- NADH + O2 + H+ + 2-Fluorobenzoate ⇌ 6-Fluorocyclohexadiene-cis,cis-1,2-diol-1-carboxylate + NAD in the cytosol. 2-fluorobenzoate,NADH:oxygen oxidoreductase (1,2-hydroxylating) (EC 1.14.12.10), encoded by pde:Pden_1179.
- NADH + O2 + H+ + 3-Fluorobenzoate ⇌ 5-Fluorocyclohexadiene-cis,cis-1,2-diol-1-carboxylate + NAD in the cytosol. 3-fluorobenzoate,NADH:oxygen oxidoreductase (1,2-hydroxylating) (EC 1.14.12.10), encoded by pde:Pden_1179.
- 5-Fluoromuconolactone + H2O ⇌ F- + 2 H+ + Maleylacetate in the cytosol. 5-fluoromuconolactone lactonohydrolase (EC 3.1.1.45), encoded by brv:CFK39_04745.
- H2O + 4-Fluoromuconolactone ⇌ 2 H+ + F- + Maleylacetate in the cytosol. 4-fluoromuconolactone lactonohydrolase (EC 3.1.1.45), encoded by brv:CFK39_04745.

Genes: led:BBK82_43845, pde:Pden_1179, brv:CFK39_04745